Organism: Rattus norvegicus (translated from human by orthology)
Evidence: text mining, prediction, high-throughput screens or automatic expansion of pathway diagrams; not curated as such by hand

Text-mined or predicted regulation:
Transcription factors without a cited paper, each regulates transcription of [this gene product]: A0A8I5ZMQ8, Gata3 [PAZAR, DoRothEA confidence D]

Target: Np4
Identifier: Q62714
Protein name: Defensin alpha 4